Path2Models BMID000000140893: genome-scale metabolic model of Plasmodium chabaudi chabaudi
Generated automatically from KEGG and MetaCyc with the SuBliMinaL Toolbox for the Path2Models project (PMID 24180668). The file also holds 578 placeholder transport steps without genes, one for each metabolite, which are not listed.

The model has 448 reactions, 1099 metabolites and 302 genes. Metabolites by compartment: intracellular 534, extracellular 532, biomass 33.
The model assigns no subsystems; reactions are grouped by the KEGG pathway of their KEGG reaction, so a group may be only a fragment of its pathway. Arrows are two-way because the pipeline did not curate directions.

Subsystems (reactions, genes):
- Fatty acid biosynthesis: 44, 17
- Purine metabolism: 42, 70
- Glycolysis / Gluconeogenesis: 32, 27
- Pyrimidine metabolism: 29, 64
- Citrate cycle (TCA cycle): 24, 20
- Pyruvate metabolism: 23, 28
- Aminoacyl-tRNA biosynthesis: 23, 38
- Amino sugar and nucleotide sugar metabolism: 20, 14
- Glutathione metabolism: 17, 16
- Glycerophospholipid metabolism: 17, 16
- Pentose phosphate pathway: 15, 12
- Methane metabolism: 14, 16
- Carbon fixation pathways in prokaryotes: 14, 24
- Alanine, aspartate and glutamate metabolism: 14, 11
- Folate biosynthesis: 14, 5
- Carbon fixation in photosynthetic organisms: 13, 11
- Fructose and mannose metabolism: 13, 10
- Reactions with no subsystem: 13, 15
- Terpenoid backbone biosynthesis: 13, 11
- Arginine and proline metabolism: 13, 8
- One carbon pool by folate: 12, 5
- Valine, leucine and isoleucine degradation: 11, 11
- Porphyrin and chlorophyll metabolism: 11, 11
- Biosynthesis of unsaturated fatty acids: 10, 13
- Ubiquinone and other terpenoid-quinone biosynthesis: 9, 3
- Biotin metabolism: 9, 6
- Inositol phosphate metabolism: 8, 7
- Glyoxylate and dicarboxylate metabolism: 8, 8
- Galactose metabolism: 7, 4
- Lysine degradation: 7, 7
- Glycerolipid metabolism: 7, 6
- Vitamin B6 metabolism: 7, 3
- Glycine, serine and threonine metabolism: 6, 7
- Propanoate metabolism: 6, 8
- Lipoic acid metabolism: 6, 5
- Starch and sucrose metabolism: 5, 4
- Fatty acid elongation: 5, 9
- Nitrogen metabolism: 5, 5
- Cysteine and methionine metabolism: 5, 4
- Selenocompound metabolism: 5, 5
- Thiamine metabolism: 5, 4
- Pantothenate and CoA biosynthesis: 5, 4
- Butanoate metabolism: 4, 7
- N-Glycan biosynthesis: 4, 8
- Ether lipid metabolism: 4, 3
- Steroid hormone biosynthesis: 4, 1
- Fatty acid degradation: 3, 5
- D-Glutamine and D-glutamate metabolism: 3, 5
- Cyanoamino acid metabolism: 3, 4
- Streptomycin biosynthesis: 3, 4
- Glycosylphosphatidylinositol(GPI)-anchor biosynthesis: 3, 5
- Nicotinate and nicotinamide metabolism: 3, 2
- Phenylpropanoid biosynthesis: 3, 1
- Tryptophan metabolism: 2, 4
- Various types of N-glycan biosynthesis: 2, 7
- Arachidonic acid metabolism: 2, 1
- Phosphonate and phosphinate metabolism: 2, 2
- Pentose and glucuronate interconversions: 1, 1
- Synthesis and degradation of ketone bodies: 1, 2
- Benzoate degradation: 1, 2
- Taurine and hypotaurine metabolism: 1, 4
- beta-Alanine metabolism: 1, 1
- Tetracycline biosynthesis: 1, 2
- Aflatoxin biosynthesis: 1, 2
- Lysine biosynthesis: 1, 1
- Sphingolipid metabolism: 1, 1
- Zeatin biosynthesis: 1, 1
- Phenylalanine, tyrosine and tryptophan biosynthesis: 1, 1
- Butirosin and neomycin biosynthesis: 1, 2
- Biosynthesis of ansamycins: 1, 1

Biomass reaction BIOMASS_REACTION: glycine + L-tyrosine zwitterion + L-aspartate(1-) + L-lysinium(1+) + L-threonine zwitterion + L-isoleucine zwitterion + L-leucine zwitterion + L-valine zwitterion + L-argininium(1+) + L-asparagine zwitterion + glutamate(1-) + L-glutamine zwitterion + L-proline + L-histidine zwitterion + L-alanine zwitterion + L-serine + L-cysteine zwitterion + L-methionine zwitterion + L-phenylalanine + L-tryptophan zwitterion + AMP + GMP(3-) + CMP + UMP(2-) + dAMP + dGMP(2-) + dCMP(2-) + dTMP + glycogen + ATP => ADP + phosphate + biomass